Pathway: Protein processing in endoplasmic reticulum - Microbacterium resistens
KEGG pathway mrn04141
Organism: Microbacterium resistens (Prokaryotes > Bacteria > Actinomycetota > Microbacterium)
Derived from the reference map by orthology, which does not show that the pathway is active here.
Class: Genetic Information Processing > Folding, sorting and degradation

[Genes]
K8F61_09095: HSP90 family protein [K04079]
K8F61_14265: Hsp20/alpha crystallin family protein [K13993]
